Galactose metabolism in unclassified Prevotellaceae (metagenomic species pangenome msp_0300)
Subsystem of Gut microbiome atlas model msp_0300, a genome-scale metabolic model of unclassified Prevotellaceae (metagenomic species pangenome msp_0300). It holds 19 reactions.
The model file names no subsystems; reactions are grouped by the subsystem or pathway that their identifiers have in BiGG, VMH, KEGG or MetaCyc, so a group may be only a fragment of its pathway.

- UDP-glucose ⇌ UDP-galactose in the cytosol. UDPglucose 4-epimerase (EC 5.1.3.2), no gene assigned.
- UDP-galactose ⇌ UDP-D-galacto-1,4-furanose in the cytosol. UDP-D-galactopyranose furanomutase (EC 5.4.99.9), no gene assigned.
- H2O + Galactosylglycerol → Glycerol + Galactose in the cytosol. Galactosylglycerol galactohydrolase (EC 3.2.1.22), no gene assigned.
- ATP + Galactose → ADP + D-Galactose 1-phosphate in the cytosol. ATP:D-galactose 1-phosphotransferase (EC 2.7.1.6), no gene assigned.
- H2O + O2 + Galactose → H2O2 + H+ + D-Galactonate in the cytosol. D-Galactose:oxygen 6-oxidoreductase (EC 1.1.3.9), no gene assigned.
- H2O + Galactinol → Galactose + L-Inositol in the cytosol. 1-alpha-D-Galactosyl-myo-inositol galactohydrolase (EC 3.2.1.22), no gene assigned.
- H2O + Epimelibiose → Galactose + D-Mannose in the cytosol. Epimelibiose galactohydrolase (EC 3.2.1.22), no gene assigned.
- H2O + Melibiitol → Galactose + Sorbitol in the cytosol. Melibiitol galactohydrolase (EC 3.2.1.22), no gene assigned.
- ATP + D-Tagatose 6-phosphate → ADP + D-Tagatose 1,6-biphosphate in the cytosol. ATP:D-tagatose-6-phosphate 1-phosphotransferase (EC 2.7.1.11, 2.7.1.144, 2.7.1.145, 2.7.1.56), no gene assigned.
- ITP + D-Tagatose 6-phosphate ⇌ IDP + D-Tagatose 1,6-biphosphate in the cytosol. ITP:D-Tagatose 6-phosphate 1-phosphotransferase (EC 2.7.1.11), no gene assigned.
- CTP + D-Tagatose 6-phosphate → CDP + D-Tagatose 1,6-biphosphate in the cytosol. CTP:D-Tagatose 6-phosphate 1-phosphotransferase (EC 2.7.1.11), no gene assigned.
- UTP + D-Tagatose 6-phosphate → UDP + D-Tagatose 1,6-biphosphate in the cytosol. UTP:D-Tagatose 6-phosphate 1-phosphotransferase (EC 2.7.1.11), no gene assigned.
- H2O + Stachyose → Galactose + Melitose in the cytosol. a-galactosidase (stachyose) (EC 3.2.1.22), no gene assigned.
- H2O + Melitose → Sucrose + Galactose in the cytosol. Raffinose galactohydrolase (EC 3.2.1.22), no gene assigned.
- H2O + Sucrose → D-Glucose + D-Fructose in the cytosol. alpha-D-Glucoside glucohydrolase (EC 3.2.1.20, 3.2.1.26, 3.2.1.48), no gene assigned.
- H2O + Melitose → D-Fructose + Melibiose in the cytosol. Raffinose fructohydrolase (EC 3.2.1.26), no gene assigned.
- H2O + Melibiose → D-Glucose + Galactose in the cytosol. alpha-D-Glucoside glucohydrolase (EC 3.2.1.20, 3.2.1.22), no gene assigned.
- H2O + Stachyose → D-Fructose + Manninotriose in the cytosol. Stachyose fructohydrolase (EC 3.2.1.26), no gene assigned.
- H2O + Manninotriose → Galactose + Melibiose in the cytosol. rxn03838 (EC 3.2.1.22), no gene assigned.